Nitrogen metabolism in Mannheimia haemolytica M42548
Subsystem of EMBL GEMs Mannheimia haemolytica M42548, a genome-scale metabolic model of Mannheimia haemolytica M42548. It holds 5 reactions and 8 genes.
The model file names no subsystems; reactions are grouped by the subsystem or pathway that their identifiers have in BiGG, VMH, KEGG or MetaCyc, so a group may be only a fragment of its pathway.

1. Allantoinase, EC 3.5.2.5
   Allantoin + H2O => Allantoate + H+  (cytosol)

2. Nitrate reductase (Menaquinol-8) (periplasm), EC 1.7.99.4
   Menaquinol 8 [cytosol] + Nitrate [periplasm] => Menaquinone 8 [cytosol] + H2O [periplasm] + Nitrite [periplasm]
   Genes: CKG22_RS12805 [WP_006248696_1] and CKG22_RS12810 [WP_006248697_1] and napA [WP_006248700_1]

3. Nitrite Reductase (Ubiquinole-8, periplasm)
   3 Ubiquinol-8 [cytosol] + 2 H+ [periplasm] + Nitrite [periplasm] => 3 Ubiquinone-8 [cytosol] + 2 H2O [periplasm] + Ammonium [periplasm]
   Genes: nrfD [WP_006249703_1] and nrfC [WP_006249704_1] and nrfB [WP_006249705_1] and nrfA [WP_006249706_1]

4. Nitrite Reductase (Menaquinole-8, periplasm)
   3 Menaquinol 8 [cytosol] + 2 H+ [periplasm] + Nitrite [periplasm] => 3 Menaquinone 8 [cytosol] + 2 H2O [periplasm] + Ammonium [periplasm]
   Genes: nrfD [WP_006249703_1] and nrfC [WP_006249704_1] and nrfB [WP_006249705_1] and nrfA [WP_006249706_1]

5. Ureidoglycolate hydrolase, EC 3.5.3.19
   2 H+ + H2O + (-)-Ureidoglycolate => CO2 + Glyoxylate + 2 Ammonium  (cytosol)
   Genes: CKG22_RS05270 [WP_006248069_1]

Genes: CKG22_RS12805, CKG22_RS12810, napA, nrfD, nrfC, nrfB, nrfA, CKG22_RS05270